# Protein biosynthesis > organelle machinery > mitochondrial ribosome biogenesis > large ribosomal subunit proteome > component uL30m

Organism: Manihot esculenta
Source: MapMan bin assignment (MapMan store resource 540)

Genes assigned to this bin (2):
- LOC110629608 (50S ribosomal protein L30)
- manes.12g070800

Identifier: 17.6.1.2.27
Parent bin: Protein biosynthesis > organelle machinery > mitochondrial ribosome biogenesis > large ribosomal subunit proteome
